Organism: Fictibacillus aquaticus. Proteins placed by automatic annotation (unreviewed entries).

Sub-pathway: CTP from cytidine
Step 1 of 3: uridine/cytidine kinase (EC 2.7.1.48). Genes: udk (CGZ90_09005, A0A235F9R5)
  cytidine + ATP = CMP + ADP + H(+) [RHEA:24674]
  uridine + ATP = UMP + ADP + H(+) [RHEA:16825]

Pathway: CTP biosynthesis via salvage pathway (pyrimidine metabolism) in Fictibacillus aquaticus.
